Organism: Aurantimonas manganoxydans SI85-9A1. Proteins placed by automatic annotation (unreviewed entries).

Sub-pathway: CDP-diacylglycerol from sn-glycerol 3-phosphate
Step 3 of 3: phosphatidate cytidylyltransferase (EC 2.7.7.41). Genes: SI859A1_01642 (Q1YI42)
  a 1,2-diacyl-sn-glycero-3-phosphate + CTP + H(+) = a CDP-1,2-diacyl-sn-glycerol + diphosphate [RHEA:16229]

Pathway: CDP-diacylglycerol biosynthesis (phospholipid metabolism) in Aurantimonas manganoxydans SI85-9A1.
